CTSD: predicted functional interactions
Reactome functional interaction network. Organism: Homo sapiens.

- CTSD has a predicted functional interaction (classifier score) with CTSA (0.88), CTSB (0.88), UCHL5 (0.91).